# Solute transport > carrier-mediated transport > APC superfamily > metal cation transporter (NRAMP)

Organism: Populus trichocarpa
Source: MapMan bin assignment (PLAZA 5.0)

Genes assigned to this bin (7):
- LOC18094263 (metal transporter Nramp6)
- LOC18096210 (metal transporter Nramp5)
- LOC18096211 (metal transporter Nramp5)
- LOC18101156 (metal transporter Nramp3)
- LOC18101157 (metal transporter Nramp3)
- LOC7460972 (Metal transporter Nramp7.2)
- LOC7472676 (metal transporter Nramp2)

Identifier: 24.2.3.10
Parent bin: Solute transport > carrier-mediated transport > APC superfamily
